A KEGG organism pathway
Organism: Geobacillus icigianus (Prokaryotes > Bacteria > Bacilli > Geobacillus)
Derived from the reference map by orthology, which does not show that the pathway is active here.
Only part of this genome's gene assignments is listed here.

[Reactions]
* NADP+ => NADPH. Isocitrate + NADP+ <=> 2-Oxoglutarate + CO2 + NADPH + H+ (R00267, EC 1.1.1.42). Catalysed by isocitrate dehydrogenase: icd (ACPVTF_14040).
* NADP+ => NADPH. 6-Phospho-D-gluconate + NADP+ <=> D-Ribulose 5-phosphate + CO2 + NADPH + H+ (R01528, EC 1.1.1.44). Catalysed by 6-phosphogluconate dehydrogenase: gndA (ACPVTF_12030).
* NADP+ => NADPH. beta-D-Glucose 6-phosphate + NADP+ <=> D-Glucono-1,5-lactone 6-phosphate + NADPH + H+ (R02736, EC 1.1.1.363, 1.1.1.49). Catalysed by glucose-6-phosphate 1-dehydrogenase: zwf (ACPVTF_11965).
* Putrescine => Spermidine. S-Adenosylmethioninamine + Putrescine <=> 5'-Methylthioadenosine + Spermidine (R01920, EC 2.5.1.16). Catalysed by spermidine synthase: speE (ACPVTF_18440).
* Cadaverine => Aminopropylcadaverine. S-Adenosylmethioninamine + Cadaverine <=> 5'-Methylthioadenosine + Aminopropylcadaverine (R08359, EC 2.5.1.16). Catalysed by spermidine synthase: speE.

The pathway described above: Glutathione metabolism - Geobacillus icigianus
KEGG pathway gic00480
Class: Metabolism > Metabolism of other amino acids
